Organism: Bos taurus

Inferred computationally, by protein orthology, from the curated human pathway; names of forms and residue numbers follow that pathway's proteins.

Steps in order:

1. sequestered tissue factor -> tissue factor
Reaction: F3 → PalmC, 2HC-F3
Takes place in: plasma membrane
Where:
  PalmC, 2HC-F3: with S-palmitoyl-L-cysteine at 277, L-cystine (cross-link) at 218
PMID: 2704749, 23621622, 16397140, 24452853, 9241745, 30861549, 23006890, 28758160, 3261869, 22201871, 2237820, 24696161, 9410905, 2719077, 29437578, 3928626, 4082113
Next: step 2, step 17

2. formation of TF:F7a complex
Reaction: factor VIIa:Ca2+ [extracellular region] + PalmC, 2HC-F3 [plasma membrane] → TF:FVIIa [plasma membrane]
Activated by: Ca2+ [extracellular region]
Where:
  factor VIIa:Ca2+ = complex of factor VIIa heavy chain (F7), 10xCbxE-F7(61-212), Ca2+
  10xCbxE-F7(61-212): with L-gamma-carboxyglutamic acid at 95, L-gamma-carboxyglutamic acid at 89, L-gamma-carboxyglutamic acid at 86, L-gamma-carboxyglutamic acid at 85, L-gamma-carboxyglutamic acid at 80, L-gamma-carboxyglutamic acid at 79, L-gamma-carboxyglutamic acid at 76, L-gamma-carboxyglutamic acid at 74, L-gamma-carboxyglutamic acid at 67, L-gamma-carboxyglutamic acid at 66
  TF:FVIIa = complex of PalmC, 2HC-F3, factor VIIa
  factor VIIa = complex of 10xCbxE-F7(61-212), Ca2+, factor VIIa heavy chain (F7)
PMID: 16757484, 22652793, 31003762, 25403348, 21622226, 8900128, 7797546, 2248955, 8598903, 8136382
Next: step 3, step 14

3. TF:FVIIa converts FX to FXa
Reaction: TF:FVIIa [plasma membrane] + factor X [extracellular region] + Ca2+ [extracellular region] → F10(183-234) [extracellular region] + TF:FVIIa:FXa [plasma membrane]
Catalysed by: TF:FVIIa [plasma membrane], serine-type endopeptidase activity (EC 3.4.21.-)
Activated by: APLs [external side of plasma membrane]
Where:
  factor X = complex of 11xCbxE-3D-F10(41-179), F10(183-488)
  11xCbxE-3D-F10(41-179): with L-gamma-carboxyglutamic acid at 79, L-gamma-carboxyglutamic acid at 72, L-gamma-carboxyglutamic acid at 69, L-gamma-carboxyglutamic acid at 66, L-gamma-carboxyglutamic acid at 65, L-gamma-carboxyglutamic acid at 60, L-gamma-carboxyglutamic acid at 59, L-gamma-carboxyglutamic acid at 56, L-gamma-carboxyglutamic acid at 54, L-gamma-carboxyglutamic acid at 47, L-gamma-carboxyglutamic acid at 46, (2S,3R)-3-hydroxyaspartic acid at 103
  TF:FVIIa:FXa = complex of factor Xa, TF:FVIIa
  factor Xa = complex of 20 Ca2+, 11xCbxE-3D-F10(41-179), F10(235-488)
  APLs = any of PE, PS
  PE = phosphatidylethanolamine zwitterion
  PS = 3-sn-phosphatidyl-L-serine
PMID: 11438726, 16757484, 14750502, 3261869, 8639673, 21622226, 8900128, 20156644, 14756558, 33917935, 3275472, 1932002, 33893900, 3527261, 22652793, 31003762, 17200119, 6980899, 25403348, 35853076, 14579355, 2248955, 3488776, 8598903
Next: step 5, step 4, step 16
Leads on, in another pathway, to: TFPIβ binds TF:FVIIa:FXa; TFPIα:FV intermediate:PROS1 binds TF:FVIIa:FXa

4. FVII is activated within TF:FVII:FXa
Reaction: TF:FVII:FXa → TF:FVIIa:FXa
Takes place in: plasma membrane
Catalysed by: TF:FVII:FXa, serine-type endopeptidase activity (active unit: factor Xa) (EC 3.4.21.-)
Where:
  TF:FVII:FXa = complex of factor Xa, TF:F7
  TF:F7 = complex of Ca2+, PalmC, 2HC-F3, 10xCbxE-F7(61-466)
  10xCbxE-F7(61-466): with L-gamma-carboxyglutamic acid at 95, L-gamma-carboxyglutamic acid at 89, L-gamma-carboxyglutamic acid at 86, L-gamma-carboxyglutamic acid at 85, L-gamma-carboxyglutamic acid at 80, L-gamma-carboxyglutamic acid at 79, L-gamma-carboxyglutamic acid at 76, L-gamma-carboxyglutamic acid at 74, L-gamma-carboxyglutamic acid at 67, L-gamma-carboxyglutamic acid at 66
PMID: 11438726, 14750502, 22652793, 20156644, 14579355
Next: step 5, step 16
Leads on, in another pathway, to: TFPIβ binds TF:FVIIa:FXa; TFPIα:FV intermediate:PROS1 binds TF:FVIIa:FXa

5. TF:FVIIa:FXa ->TF:FVIIa + FXa
Reaction: TF:FVIIa:FXa [plasma membrane] → factor Xa [extracellular region] + TF:FVIIa [plasma membrane]
PMID: 11438726, 8578528, 14750502, 22652793, 20156644, 14579355
Next: step 10, step 3, step 6, step 7, step 11, step 14, step 9, step 13

6. activation of factor VII
Reaction: Factor VII:Ca2+ → factor VIIa:Ca2+
Takes place in: extracellular region
Catalysed by: factor Xa, serine-type endopeptidase activity (EC 3.4.21.-)
Where:
  Factor VII:Ca2+ = complex of Ca2+, 10xCbxE-F7(61-466)
PMID: 8427965, 3275472, 15456489, 8639673, 11931672, 3488776
Next: step 2

7. prothrombin -> activated thrombin (factor IIa) + thrombin activation peptide (Xa catalyst)
Reaction: 10xCbxE-F2(44-622) → 10xCbxE-F2(44-327) + activated thrombin (factor IIa)
Takes place in: extracellular region
Catalysed by: factor Xa, serine-type endopeptidase activity (EC 3.4.21.-)
Negative regulators: factor Xa:Factor Xa inhibitors [plasma membrane]
Where:
  10xCbxE-F2(44-622): with L-gamma-carboxyglutamic acid at 75, L-gamma-carboxyglutamic acid at 72, L-gamma-carboxyglutamic acid at 69, L-gamma-carboxyglutamic acid at 68, L-gamma-carboxyglutamic acid at 63, L-gamma-carboxyglutamic acid at 62, L-gamma-carboxyglutamic acid at 59, L-gamma-carboxyglutamic acid at 57, L-gamma-carboxyglutamic acid at 50, L-gamma-carboxyglutamic acid at 49
  10xCbxE-F2(44-327): with L-gamma-carboxyglutamic acid at 75, L-gamma-carboxyglutamic acid at 72, L-gamma-carboxyglutamic acid at 69, L-gamma-carboxyglutamic acid at 68, L-gamma-carboxyglutamic acid at 63, L-gamma-carboxyglutamic acid at 62, L-gamma-carboxyglutamic acid at 59, L-gamma-carboxyglutamic acid at 57, L-gamma-carboxyglutamic acid at 50, L-gamma-carboxyglutamic acid at 49
  activated thrombin (factor IIa) = complex of F2(315-363), F2(364-622), 6 Ca2+
  factor Xa:Factor Xa inhibitors = complex of factor Xa, Factor Xa inhibitors
  Factor Xa inhibitors = any of apixaban, betrixaban, edoxaban, Xarelto, eribaxaban
  apixaban = apixaban [Guide to Pharmacology:6390]
  betrixaban = betrixaban [Guide to Pharmacology:9602]
  edoxaban = edoxaban [Guide to Pharmacology:7575]
  Xarelto = rivaroxaban [Guide to Pharmacology:6388]
  eribaxaban = eribaxaban [Guide to Pharmacology:7408]
PMID: 14982929, 25352938
Leads on, in another pathway, to: factor V -> factor Va + factor V activation peptide (thrombin catalyst)

8. factor V -> factor Va intermediate + factor V activation peptide (thrombin catalyst)
Reaction: F5(29-2224) → factor Va intermediate + F5(738-1046)
Takes place in: extracellular region
Catalysed by: activated thrombin (factor IIa), serine-type endopeptidase activity (EC 3.4.21.-)
Where:
  factor Va intermediate = complex of F5(29-737), F5(1047-2224), Ca2+
PMID: 14982929, 9249003, 19765210, 23817575, 38007061, 8206891, 24127605, 27405668, 24014022, 12070020, 33684942, 36746318, 15004010, 2322551, 34773381, 33252728, 36862974, 3052293, 30578302, 27801970, 28671348, 22707727, 33376137, 12163491
Next: step 10, step 13
Leads on, in another pathway, to: TFPIα binds FV intermediate and protein S

9. factor V -> factor Va intermediate + factor V activation peptide (FXa catalyst)
Reaction: F5(29-2224) → factor Va intermediate + F5(738-1046)
Takes place in: extracellular region
Catalysed by: factor Xa, serine-type endopeptidase activity (EC 3.4.21.-)
Negative regulators: FXa:SERPINC1:HS [plasma membrane]
Where:
  FXa:SERPINC1:HS = complex of factor Xa, SERPINC1:HSPGs
  SERPINC1:HSPGs = complex of A0A3Q1NJR8, HSPGs
  HSPGs = any of HS(1)-PGs, HS(2)-PGs, HS(3)-PGs, HS(4)-PGs, HS(5)-PGs, HS/HPIN-PGs
  HS(1)-PGs = any of HS(1)-AGRN, HS(1)-GPC1, HS(1)-GPC2, HS(1)-GPC3, HS(1)-GPC4, HS(1)-GPC5, HS(1)-SDC1, HS(1)-SDC2, A0A3Q1N5R3 {O-xylosyl-L-serine}, HS(1)-SDC4
  HS(1)-AGRN: with O-xylosyl-L-serine
  HS(1)-GPC1: with O-xylosyl-L-serine
  HS(1)-GPC2: with O-xylosyl-L-serine
  HS(1)-GPC3: with O-xylosyl-L-serine
  HS(1)-GPC4: with O-xylosyl-L-serine
  HS(1)-GPC5: with O-xylosyl-L-serine
  HS(1)-SDC1: with O-xylosyl-L-serine
  HS(1)-SDC2: with O-xylosyl-L-serine
  HS(1)-SDC4: with O-xylosyl-L-serine
  HS(2)-PGs = any of HS(2)-AGRN, HS(2)-GPC1, HS(2)-GPC2, HS(2)-GPC3, HS(2)-GPC4, HS(2)-GPC5, HS(2)-SDC1, HS(2)-SDC2, A0A3Q1N5R3 {O-xylosyl-L-serine}, HS(2)-SDC4
  HS(2)-AGRN: with O-xylosyl-L-serine
  HS(2)-GPC1: with O-xylosyl-L-serine
  HS(2)-GPC2: with O-xylosyl-L-serine
  HS(2)-GPC3: with O-xylosyl-L-serine
  HS(2)-GPC4: with O-xylosyl-L-serine
  HS(2)-GPC5: with O-xylosyl-L-serine
  HS(2)-SDC1: with O-xylosyl-L-serine
  HS(2)-SDC2: with O-xylosyl-L-serine
  HS(2)-SDC4: with O-xylosyl-L-serine
  HS(3)-PGs = any of HS(3)-AGRN, HS(3)-GPC1, HS(3)-GPC2, HS(3)-GPC3, HS(3)-GPC4, HS(3)-GPC5, HS(3)-SDC1, HS(3)-SDC2, A0A3Q1N5R3 {O-xylosyl-L-serine}, HS(3)-SDC4
  HS(3)-AGRN: with O-xylosyl-L-serine
  HS(3)-GPC1: with O-xylosyl-L-serine
  HS(3)-GPC2: with O-xylosyl-L-serine
  HS(3)-GPC3: with O-xylosyl-L-serine
  HS(3)-GPC4: with O-xylosyl-L-serine
  HS(3)-GPC5: with O-xylosyl-L-serine
  HS(3)-SDC1: with O-xylosyl-L-serine
  HS(3)-SDC2: with O-xylosyl-L-serine
  HS(3)-SDC4: with O-xylosyl-L-serine
  HS(4)-PGs = any of HS(4)-AGRN, HS(4)-GPC1, HS(4)-GPC2, HS(4)-GPC3, HS(4)-GPC4, HS(4)-GPC5, HS(4)-SDC1, HS(4)-SDC2, A0A3Q1N5R3 {O-xylosyl-L-serine}, HS(4)-SDC4
  HS(4)-AGRN: with O-xylosyl-L-serine
  HS(4)-GPC1: with O-xylosyl-L-serine
  HS(4)-GPC2: with O-xylosyl-L-serine
  HS(4)-GPC3: with O-xylosyl-L-serine
  HS(4)-GPC4: with O-xylosyl-L-serine
  HS(4)-GPC5: with O-xylosyl-L-serine
  HS(4)-SDC1: with O-xylosyl-L-serine
  HS(4)-SDC2: with O-xylosyl-L-serine
  HS(4)-SDC4: with O-xylosyl-L-serine
  HS(5)-PGs = any of HS(5)-AGRN, HS(5)-GPC1, HS(5)-GPC2, HS(5)-GPC3, HS(5)-GPC4, HS(5)-GPC5, HS(5)-SDC1, HS(5)-SDC2, A0A3Q1N5R3 {O-xylosyl-L-serine}, HS(5)-SDC4
  HS(5)-AGRN: with O-xylosyl-L-serine
  HS(5)-GPC1: with O-xylosyl-L-serine
  HS(5)-GPC2: with O-xylosyl-L-serine
  HS(5)-GPC3: with O-xylosyl-L-serine
  HS(5)-GPC4: with O-xylosyl-L-serine
  HS(5)-GPC5: with O-xylosyl-L-serine
  HS(5)-SDC1: with O-xylosyl-L-serine
  HS(5)-SDC2: with O-xylosyl-L-serine
  HS(5)-SDC4: with O-xylosyl-L-serine
  HS/HPIN-PGs = any of HS(6)-AGRN, HS(6)-GPC1, HS(6)-GPC2, HS(6)-GPC3, HS(6)-GPC4, HS(6)-GPC5, HS(6)-SDC1, HS(6)-SDC2, A0A3Q1N5R3 {O-xylosyl-L-serine}, HS(6)-SDC4
  HS(6)-AGRN: with O-xylosyl-L-serine
  HS(6)-GPC1: with O-xylosyl-L-serine
  HS(6)-GPC2: with O-xylosyl-L-serine
  HS(6)-GPC3: with O-xylosyl-L-serine
  HS(6)-GPC4: with O-xylosyl-L-serine
  HS(6)-GPC5: with O-xylosyl-L-serine
  HS(6)-SDC1: with O-xylosyl-L-serine
  HS(6)-SDC2: with O-xylosyl-L-serine
  HS(6)-SDC4: with O-xylosyl-L-serine
PMID: 12384508, 14982929, 9249003, 19765210, 23817575, 38007061, 8206891, 24127605, 27405668, 24014022, 12070020, 33684942, 36746318, 2322551, 34773381, 33252728, 36862974, 3052293, 30578302, 27801970, 28671348, 22707727, 33376137
Next: step 10, step 13
Leads on, in another pathway, to: TFPIα binds FV intermediate and protein S

10. FVa intermediate -> FVa
Reaction: factor Va intermediate → F5(1047-1573) + factor Va
Takes place in: extracellular region
Catalysed by: activated thrombin (factor IIa), serine-type endopeptidase activity (EC 3.4.21.-)
Negative regulators: TFPIα:FV intermediate:PROS1
Where:
  factor Va = complex of F5(29-737), F5(1574-2224), Ca2+
  TFPIα:FV intermediate:PROS1 = complex of 11xCbxE-PROS1, TFPI, factor Va intermediate
  11xCbxE-PROS1: with L-gamma-carboxyglutamic acid at 77, L-gamma-carboxyglutamic acid at 73, L-gamma-carboxyglutamic acid at 70, L-gamma-carboxyglutamic acid at 67, L-gamma-carboxyglutamic acid at 66, L-gamma-carboxyglutamic acid at 61, L-gamma-carboxyglutamic acid at 60, L-gamma-carboxyglutamic acid at 57, L-gamma-carboxyglutamic acid at 55, L-gamma-carboxyglutamic acid at 48, L-gamma-carboxyglutamic acid at 47
PMID: 14982929, 23817575, 38007061, 8206891, 24127605, 36746318, 15004010, 34773381, 36862974, 28671348, 33376137, 12163491, 9249003, 19765210, 21555742, 27405668, 24014022, 12070020, 33684942, 2322551, 28420729, 33252728, 3052293, 30578302, 27801970, 22707727
Next: step 11

11. factor Va + factor Xa -> Va:Xa complex (prothrombinase)
Reaction: factor Va [extracellular region] + factor Xa [extracellular region] → FVa:FXa [plasma membrane]
Where:
  FVa:FXa = complex of factor Va, factor Xa
PMID: 35427420, 35440201, 14982929, 34894064, 19378973, 18502757, 23817575, 31102425, 38766652, 30919939, 39142600, 14579355, 12163491, 18587009, 12384508, 14750502, 19765210, 12570161, 21555742, 24014022, 12070020, 36349261, 33684942, 28782177, 2322551, 33252728, 3052293, 15670043, 18457426, 22707727, 22652793, 14697207, 1525472, 17553804, 12379114
Follows, from another pathway: factor V -> factor Va + factor V activation peptide (thrombin catalyst); activation of factor X by VIIIa:IXa
Next: step 12

12. FII -> FIIa + FII activation peptide (FVa:FXa catalyst)
Reaction: 10xCbxE-F2(44-622) → 10xCbxE-F2(44-327) + activated thrombin (factor IIa)
Takes place in: extracellular region
Catalysed by: FVa:FXa [plasma membrane], serine-type endopeptidase activity (EC 3.4.21.-)
Negative regulators: Va:Xa:Factor Xa inhibitors [plasma membrane]
Where:
  Va:Xa:Factor Xa inhibitors = complex of FVa:FXa, Factor Xa inhibitors
PMID: 35427420, 14982929, 23809130, 12524220, 16161994, 21830957, 21434944, 19378973, 25352938, 19170587, 23683607, 36349261, 38963494, 31102425, 26780737, 24554904, 24455237, 3052293, 24385535, 25855704, 19297154
Leads on, in another pathway, to: factor XIII -> factor XIII cleaved tetramer + 2 factor XIII A activation peptides; factor VIII:von Willibrand factor multimer -> factor VIIIa + factor VIIIa B A3 acidic polypeptide + von Willibrand factor multimer; factor V -> factor Va + factor V activation peptide (thrombin catalyst); activated thrombin (factor IIa) + SERPINC1:HS -> thrombin:SERPINC1:HS; activated thrombin (factor IIa) + thrombomodulin -> activated thrombin:thrombomodulin; factor XI:platelet glycoprotein (GP) Ib:IX:V complex -> factor XIa:platelet glycoprotein (GP) Ib:IX:V complex (thrombin catalyst)

13. FVa intermediate + FXa -> FVa intermediate:FXa
Reaction: factor Xa [extracellular region] + factor Va intermediate [extracellular region] → FVa intermediate:FXa [plasma membrane]
Negative regulators: TFPIα:FV intermediate:PROS1 [extracellular region]
Where:
  FVa intermediate:FXa = complex of factor Xa, factor Va intermediate
PMID: 14982929, 36862974, 27801970, 19765210, 28671348, 22707727, 24127605, 38007061, 24014022, 33684942, 33376137, 12163491

14. TF:FVIIa converts FX to FXa
Reaction: 12xCbxE-3D-F9(47-461) [extracellular region] + TF:FVIIa [plasma membrane] → TF:FVIIa:FIXa [plasma membrane] + F9(192-226) [extracellular region]
Catalysed by: TF:FVIIa [plasma membrane], serine-type endopeptidase activity (EC 3.4.21.-)
Activated by: Ca2+ [extracellular region]
Where:
  12xCbxE-3D-F9(47-461): with L-gamma-carboxyglutamic acid at 86, L-gamma-carboxyglutamic acid at 82, L-gamma-carboxyglutamic acid at 79, L-gamma-carboxyglutamic acid at 76, L-gamma-carboxyglutamic acid at 73, L-gamma-carboxyglutamic acid at 72, L-gamma-carboxyglutamic acid at 67, L-gamma-carboxyglutamic acid at 66, L-gamma-carboxyglutamic acid at 63, L-gamma-carboxyglutamic acid at 61, L-gamma-carboxyglutamic acid at 54, L-gamma-carboxyglutamic acid at 53, (2S,3R)-3-hydroxyaspartic acid at 110
  TF:FVIIa:FIXa = complex of factor IXa, TF:FVIIa
  factor IXa = complex of 12xCbxE-3D-HC-C178-F9(47-191), HC-C335-F9(227-461)
  12xCbxE-3D-HC-C178-F9(47-191): with L-gamma-carboxyglutamic acid at 86, L-gamma-carboxyglutamic acid at 82, L-gamma-carboxyglutamic acid at 79, L-gamma-carboxyglutamic acid at 76, L-gamma-carboxyglutamic acid at 73, L-gamma-carboxyglutamic acid at 72, L-gamma-carboxyglutamic acid at 67, L-gamma-carboxyglutamic acid at 66, L-gamma-carboxyglutamic acid at 63, L-gamma-carboxyglutamic acid at 61, L-gamma-carboxyglutamic acid at 54, L-gamma-carboxyglutamic acid at 53, (2S,3R)-3-hydroxyaspartic acid at 110, L-cystine (cross-link) at 178
  HC-C335-F9(227-461): with L-cystine (cross-link) at 335
PMID: 16757484, 31537632, 15634274, 271951, 2994716, 659613, 12529356, 7929250, 14963035, 10858285, 2040636, 22961984, 22652793, 11723140, 14722079, 2248955, 8598903
Follows, from another pathway: FIX is secreted
Next: step 15

15. TF:FVIIa:FIXa ->TF:FVIIa + FIXa
Reaction: TF:FVIIa:FIXa [plasma membrane] → factor IXa [extracellular region] + TF:FVIIa [plasma membrane]
PMID: 8578528, 22652793, 2248955
Leads on, in another pathway, to: factor VIIIa + factor IXa -> factor VIIIa:factor IXa

16. FVIII is cleaved to generate FVIIIa (TF:FVIIa:FXa catalyst)
Reaction: factor VIII:von Willebrand factor multimer → F8(1668-1708) + VWF multimer + factor VIIIa + F8(760-1332)
Takes place in: extracellular region
Catalysed by: TF:FVIIa:FXa [plasma membrane], serine-type endopeptidase activity (active unit: factor Xa) (EC 3.4.21.-)
Where:
  factor VIII:von Willebrand factor multimer = complex of factor VIII, 50 VWF(764-2813)
  factor VIII = complex of F8(1668-2351), F8(20-1332)
  VWF multimer = complex of 50 VWF(764-2813)
  factor VIIIa = complex of F8(1709-2351), F8(392-759), F8(20-391)
PMID: 30756344, 21437361, 14750502, 19765210, 23580639, 22411993, 37925034, 35722946, 28729433, 20735721, 19874476, 17965321, 14684146, 12426309, 22652793, 3082357, 14579355, 38426281
Follows, from another pathway: FVIII is secreted

17. formation of TF:F7 complex
Reaction: Factor VII:Ca2+ [extracellular region] + PalmC, 2HC-F3 [plasma membrane] → TF:F7 [plasma membrane]
Activated by: Ca2+ [extracellular region]
PMID: 8427965, 24452853, 30861549, 8578528, 28150568, 8900128, 14756558, 1874730, 3275472, 3527261, 22652793, 3488776, 7354023, 8136382
Next: step 18

18. TF:FVII converts FX into FXa
Reaction: factor X [extracellular region] + TF:F7 [plasma membrane] → F10(183-234) [extracellular region] + TF:FVII:FXa [plasma membrane]
Catalysed by: TF:F7 [plasma membrane], serine-type endopeptidase activity (EC 3.4.21.-)
Activated by: APLs [external side of plasma membrane]
PMID: 16757484, 14750502, 3261869, 8639673, 21622226, 8900128, 20156644, 14756558, 33917935, 3275472, 1932002, 33893900, 3527261, 22652793, 31003762, 17200119, 6980899, 25403348, 11723140, 35853076, 14579355, 3488776, 8598903

Genes (21): A0A3Q1N5R3, A0A3Q1NJR8, AGRN, F10, F2, F3, F5, F7, F8, F9, GPC1, GPC2, GPC3, GPC4, GPC5, PROS1, SDC1, SDC2, SDC4, TFPI, VWF

Pathway: Initiation of coagulation cascade
Reactome R-BTA-9769735

Part of: Coagulation pathway

PMID: 35708588, 16397140, 23621622, 24452853, 30861549, 23006890, 37012986, 28150568, 34418279, 9410905, 30919939, 29437578, 31974204, 22652793